Pentose and glucuronate interconversion in Bradyrhizobium neotropicale

Class: Carbohydrate metabolism. Proteins placed by automatic annotation (unreviewed entries).

Member: mannonate dehydratase (EC 4.2.1.8). Genes: uxuA (AXW67_31120, A0A176YK87)
  D-mannonate = 2-dehydro-3-deoxy-D-gluconate + H2O [RHEA:20097]
